Organism: Gasterosteus aculeatus aculeatus. Proteins placed by automatic annotation (unreviewed entries).

Member: 2-methoxy-6-polyprenyl-1,4-benzoquinol methylase (EC 2.1.1.201). Genes: COQ5 (G3PP32)
  a 2-methoxy-6-(all-trans-polyprenyl)benzene-1,4-diol + S-adenosyl-L-methionine = a 5-methoxy-2-methyl-3-(all-trans-polyprenyl)benzene-1,4-diol + S-adenosyl-L-homocysteine + H(+) [RHEA:28286]
Member: 3-demethylubiquinol 3-O-methyltransferase (EC 2.1.1.64); polyprenyldihydroxybenzoate methyltransferase (EC 2.1.1.114). Genes: COQ3 (G3NMM1)
  a 3-demethylubiquinol + S-adenosyl-L-methionine = a ubiquinol + S-adenosyl-L-homocysteine + H(+) [RHEA:44380]
  a 3-demethylubiquinone + S-adenosyl-L-methionine = a ubiquinone + S-adenosyl-L-homocysteine [RHEA:81215]
  a 3,4-dihydroxy-5-(all-trans-polyprenyl)benzoate + S-adenosyl-L-methionine = a 4-hydroxy-3-methoxy-5-(all-trans-polyprenyl)benzoate + S-adenosyl-L-homocysteine + H(+) [RHEA:44452]
Member: 4-hydroxybenzoate polyprenyltransferase (EC 2.5.1.39). Genes: COQ2 (G3PKM8)
  an all-trans-polyprenyl diphosphate + 4-hydroxybenzoate = a 4-hydroxy-3-(all-trans-polyprenyl)benzoate + diphosphate [RHEA:44504]
  all-trans-decaprenyl diphosphate + 4-hydroxybenzoate = 4-hydroxy-3-(all-trans-decaprenyl)benzoate + diphosphate [RHEA:44564]
  all-trans-nonaprenyl diphosphate + 4-hydroxybenzoate = 4-hydroxy-3-(all-trans-nonaprenyl)benzoate + diphosphate [RHEA:17709]
Member: 3-demethoxyubiquinol 3-hydroxylase (EC 1.14.99.60). Genes: COQ7 (G3Q652)
  a 5-methoxy-2-methyl-3-(all-trans-polyprenyl)benzene-1,4-diol + AH2 + O2 = a 3-demethylubiquinol + A + H2O [RHEA:50908]
Member: 4-hydroxy-3-methoxy-5-polyprenylbenzoate decarboxylase (EC 4.1.1.130). Genes: COQ4 (G3PWU9)
  a 4-hydroxy-3-methoxy-5-(all-trans-polyprenyl)benzoate + H(+) = a 2-methoxy-6-(all-trans-polyprenyl)phenol + CO2 [RHEA:81179]
Member: 2-methoxy-6-polyprenylphenol 4-hydroxylase (EC 1.14.15.46); 4-hydroxy-3-polyprenylbenzoate 5-hydroxylase (EC 1.14.15.45). Genes: COQ6 (G3NYE7)
  a 2-methoxy-6-(all-trans-polyprenyl)phenol + 2 reduced [2Fe-2S]-[ferredoxin] + O2 + 2 H(+) = a 2-methoxy-6-(all-trans-polyprenyl)benzene-1,4-diol + 2 oxidized [2Fe-2S]-[ferredoxin] + H2O [RHEA:81183]
  a 4-hydroxy-3-(all-trans-polyprenyl)benzoate + 2 reduced [2Fe-2S]-[ferredoxin] + O2 + 2 H(+) = a 3,4-dihydroxy-5-(all-trans-polyprenyl)benzoate + 2 oxidized [2Fe-2S]-[ferredoxin] + H2O [RHEA:81195]
Other members. Genes: ENSGACG00000002219.2 (G3NC31), ENSGACG00000013145.2 (G3PIG0)

Pathway: ubiquinone biosynthesis (cofactor biosynthesis) in Gasterosteus aculeatus aculeatus.
